Carbohydrate metabolism > starch metabolism > degradation > dephosphorylation > alpha-amylase-binding scaffold protein (LSF1)
Chenopodium quinoa, MapMan bin assignment (MapMan store resource 546)

Identifier: 3.2.3.2.3
Parent bin: Carbohydrate metabolism > starch metabolism > degradation > dephosphorylation

Genes assigned to this bin (2):
- aur62019725-ra
- aur62035471-ra
